Organism: Sphingomonas panacisoli. Proteins placed by automatic annotation (unreviewed entries).

Sub-pathway: protein N(6)-(lipoyl)lysine from octanoyl-[acyl-carrier-protein]
Step 1 of 2: lipoyl(octanoyl) transferase (EC 2.3.1.181). Genes: lipB (FPZ24_02475, A0A5B8LF41)
  octanoyl-[ACP] + L-lysyl-[protein] = N(6)-octanoyl-L-lysyl-[protein] + holo-[ACP] + H(+) [RHEA:17665]
Step 2 of 2: lipoyl synthase (EC 2.8.1.8). Genes: lipA (FPZ24_08625, A0A5B8LIW7)
  [[Fe-S] cluster scaffold protein carrying a second [4Fe-4S](2+) cluster] + N(6)-octanoyl-L-lysyl-[protein] + 2 oxidized [2Fe-2S]-[ferredoxin] + 2 S-adenosyl-L-methionine + 4 H(+) = [[Fe-S] cluster scaffold protein] + N(6)-[(R)-dihydrolipoyl]-L-lysyl-[protein] + 4 Fe(3+) + 2 hydrogen sulfide + 2 5'-deoxyadenosine + 2 L-methionine + 2 reduced [2Fe-2S]-[ferredoxin] [RHEA:16585]

Pathway: protein lipoylation via endogenous pathway (protein modification) in Sphingomonas panacisoli.
